AMP biosynthesis via salvage pathway in Xenorhabdus bovienii str. kraussei Quebec

Class: Purine metabolism. Proteins placed by automatic annotation (unreviewed entries).

Sub-pathway: AMP from ADP
Step 1 of 1: adenylate kinase (EC 2.7.4.3). Genes: adk (XBKQ1_80008, A0A077PME2)
  AMP + ATP = 2 ADP [RHEA:12973]

Sub-pathway: AMP from adenine
Step 1 of 1: adenine phosphoribosyltransferase (EC 2.4.2.7). Genes: apt (XBKQ1_80014, A0A077PMW8)
  AMP + diphosphate = 5-phospho-alpha-D-ribose 1-diphosphate + adenine [RHEA:16609]
